Chorismate biosynthesis in Thiorhodococcus minor

Class: Metabolic intermediate biosynthesis. Proteins placed by automatic annotation (unreviewed entries).

Sub-pathway: chorismate from D-erythrose 4-phosphate and phosphoenolpyruvate
Step 1 of 7: 3-deoxy-7-phosphoheptulonate synthase (EC 2.5.1.54). Genes: G3446_11865 (A0A6M0JZL3)
  D-erythrose 4-phosphate + phosphoenolpyruvate + H2O = 7-phospho-2-dehydro-3-deoxy-D-arabino-heptonate + phosphate [RHEA:14717]
Step 2 of 7: 3-dehydroquinate synthase (EC 4.2.3.4). Genes: aroB (G3446_05070, A0A6M0JVR6)
  7-phospho-2-dehydro-3-deoxy-D-arabino-heptonate = 3-dehydroquinate + phosphate [RHEA:21968]
Step 3 of 7: 3-dehydroquinate dehydratase (EC 4.2.1.10). Genes: aroQ (G3446_09240, A0A6M0JYH1)
  3-dehydroquinate = 3-dehydroshikimate + H2O [RHEA:21096]
Step 4 of 7: shikimate dehydrogenase (NADP(+)) (EC 1.1.1.25). Genes: aroE (G3446_06740, A0A6M0JWM3)
  shikimate + NADP(+) = 3-dehydroshikimate + NADPH + H(+) [RHEA:17737]
Step 5 of 7: shikimate kinase (EC 2.7.1.71). Genes: aroK (G3446_05065, A0A6M0JUQ4)
  shikimate + ATP = 3-phosphoshikimate + ADP + H(+) [RHEA:13121]
Step 6 of 7: 3-phosphoshikimate 1-carboxyvinyltransferase (EC 2.5.1.19). Genes: aroA (G3446_08225, A0A6M0JWG9)
  3-phosphoshikimate + phosphoenolpyruvate = 5-O-(1-carboxyvinyl)-3-phosphoshikimate + phosphate [RHEA:21256]
Step 7 of 7: chorismate synthase (EC 4.2.3.5). Genes: aroC (G3446_03130, A0A6M0JUR2)
  5-O-(1-carboxyvinyl)-3-phosphoshikimate = chorismate + phosphate [RHEA:21020]
